Purine metabolism in unclassified Fusobacterium (metagenomic species pangenome msp_0580)
Subsystem of Gut microbiome atlas model msp_0580, a genome-scale metabolic model of unclassified Fusobacterium (metagenomic species pangenome msp_0580). It holds 62 reactions.
The model file names no subsystems; reactions are grouped by the subsystem or pathway that their identifiers have in BiGG, VMH, KEGG or MetaCyc, so a group may be only a fragment of its pathway.

1. ATP phosphohydrolase (protein-secreting), EC 3.6.1.3, 3.6.1.5, 3.6.1.8, 3.6.1.15, 3.6.3.1, 3.6.3.2, 3.6.3.3, 3.6.3.4, 3.6.3.5, 3.6.3.6, 3.6.3.7, 3.6.3.8, 3.6.3.9, 3.6.3.10, 3.6.3.11, 3.6.3.12, 3.6.3.14, 3.6.3.15, 3.6.3.16, 3.6.3.17, 3.6.3.18, 3.6.3.19, 3.6.3.20, 3.6.3.21, 3.6.3.22, 3.6.3.23, 3.6.3.24, 3.6.3.25, 3.6.3.26, 3.6.3.27, 3.6.3.28, 3.6.3.29, 3.6.3.30, 3.6.3.31, 3.6.3.32, 3.6.3.33, 3.6.3.34, 3.6.3.35, 3.6.3.36, 3.6.3.37, 3.6.3.38, 3.6.3.39, 3.6.3.40, 3.6.3.41, 3.6.3.42, 3.6.3.43, 3.6.3.44, 3.6.3.46, 3.6.3.47, 3.6.3.48, 3.6.3.49, 3.6.3.50, 3.6.3.51, 3.6.3.52, 3.6.3.53, 3.6.4.1, 3.6.4.2, 3.6.4.3, 3.6.4.4, 3.6.4.5, 3.6.4.6, 3.6.4.7, 3.6.4.8, 3.6.4.9, 3.6.4.10, 3.6.4.11, 3.6.1.-
   H2O + ATP → ADP + Phosphate + H+  (cytosol)

2. ATP pyrophosphate-lyase (cyclizing), EC 4.6.1.1
   ATP → PPi + cAMP  (cytosol)

3. ATP:AMP phosphotransferase, EC 2.7.4.3
   ATP + AMP ⇌ 2 ADP  (cytosol)

4. Urea amidohydrolase, EC 3.5.1.5
   H2O + 2 H+ + Urea → CO2 + 2 NH3  (cytosol)

5. Adenosine 5'-monophosphate phosphohydrolase, EC 3.1.3.5, 3.1.3.5
   H2O + AMP → Phosphate + H+ + Adenosine  (cytosol)

6. Adenosine:orthophosphate ribosyltransferase, EC 2.4.2.1
   Phosphate + H+ + Adenosine ⇌ Adenine + Ribose 1-phosphate  (cytosol)

7. AMP:pyrophosphate phosphoribosyltransferase, EC 2.4.2.7, 2.4.2.8
   PRPP + Adenine → PPi + AMP  (cytosol)

8. Adenine aminohydrolase, EC 3.5.4.2
   H2O + H+ + Adenine → NH3 + HYXN  (cytosol)

9. IMP:pyrophosphate phosphoribosyltransferase, EC 2.4.2.8
   PRPP + HYXN → PPi + IMP  (cytosol)

10. Inosine 5'-monophosphate phosphohydrolase, EC 3.1.3.5, 3.1.3.5
   H2O + IMP → Phosphate + H+ + Inosine  (cytosol)

11. inosine:orthophosphate ribosyltransferase, EC 2.4.2.1, 2.4.2.15
   Phosphate + H+ + Inosine ⇌ HYXN + Ribose 1-phosphate  (cytosol)

12. Xanthine:NAD+ oxidoreductase, EC 1.17.1.4, 1.1.1.204
   H2O + NAD + HYXN ⇌ NADH + H+ + XAN  (cytosol)

13. xanthine:NAD+ oxidoreductase, EC 1.17.1.4, 1.1.1.204
   H2O + NAD + XAN → NADH + H+ + Urate  (cytosol)

14. XMP:pyrophosphate phosphoribosyltransferase, EC 2.4.2.22, 2.4.2.8
   PRPP + XAN → PPi + XMP  (cytosol)

15. IMP:NAD+ oxidoreductase, EC 1.1.1.205
   H2O + NAD + IMP ⇌ NADH + H+ + XMP  (cytosol)

16. Xanthosine-5'-phosphate:ammonia ligase (AMP-forming), EC 6.3.4.1, 6.3.5.2
   ATP + NH3 + XMP ⇌ PPi + AMP + H+ + GMP  (cytosol)

17. ATP:(d)GMP phosphotransferase, EC 2.7.4.8
   ATP + GMP ⇌ ADP + GDP  (cytosol)

18. Guanosine 5'-monophosphate phosphohydrolase, EC 3.1.3.5, 3.1.3.5
   H2O + GMP → Phosphate + H+ + Guanosine  (cytosol)

19. guanosine:orthophosphate ribosyltransferase, EC 2.4.2.1, 2.4.2.15
   Phosphate + H+ + Guanosine ⇌ Guanine + Ribose 1-phosphate  (cytosol)

20. GMP:pyrophosphate phosphoribosyltransferase, EC 2.4.2.7, 2.4.2.8, 2.4.2.22
   PRPP + Guanine → PPi + GMP  (cytosol)

21. Guanine aminohydrolase, EC 3.5.4.3
   H2O + H+ + Guanine → NH3 + XAN  (cytosol)

22. Xanthosine:orthophosphate ribosyltransferase, EC 2.4.2.1
   Phosphate + H+ + Xanthosine ⇌ XAN + Ribose 1-phosphate  (cytosol)

23. Deoxyguanosine:orthophosphate ribosyltransferase, EC 2.4.2.1, 2.4.2.4
   Phosphate + H+ + Deoxyguanosine ⇌ Guanine + deoxyribose-1-phosphate  (cytosol)

24. Deoxyadenosine:orthophosphate ribosyltransferase, EC 2.4.2.1, 2.4.2.4
   Phosphate + H+ + Deoxyadenosine ⇌ Adenine + deoxyribose-1-phosphate  (cytosol)

25. Deoxyinosine:orthophosphate ribosyltransferase, EC 2.4.2.1, 2.4.2.4
   Phosphate + H+ + Deoxyinosine ⇌ HYXN + deoxyribose-1-phosphate  (cytosol)

26. Xanthosine-5'-phosphate:L-glutamine amido-ligase (AMP-forming), EC 6.3.5.2
   H2O + ATP + L-Glutamine + XMP → PPi + AMP + L-Glutamate + H+ + GMP  (cytosol)

27. Xanthosine 5'-phosphate phosphohydrolase, EC 3.1.3.5, 3.1.3.5
   H2O + XMP → Phosphate + H+ + Xanthosine  (cytosol)

28. IMP 1,2-hydrolase (decyclizing), EC 3.5.4.10
   H2O + IMP ⇌ FAICAR  (cytosol)

29. IMP:L-aspartate ligase (GDP-forming), EC 6.3.4.4
   GTP + L-Aspartate + IMP ⇌ Phosphate + GDP + 2 H+ + Adenylosuccinate  (cytosol)

30. N6-(1,2-Dicarboxyethyl)AMP AMP-lyase, EC 4.3.2.2
   Adenylosuccinate ⇌ AMP + Fumarate  (cytosol)

31. 1-(5'-Phosphoribosyl)-5-amino-4-(N-succinocarboxamide)-imidazole, EC 4.3.2.2
   SAICAR ⇌ Fumarate + AICAR  (cytosol)

32. 10-Formyltetrahydrofolate:5'-phosphoribosyl-5-amino-4-, EC 2.1.2.3
   10-Formyltetrahydrofolate + AICAR → Tetrahydrofolate + FAICAR  (cytosol)

33. Guanosine 5'-triphosphate pyrophosphohydrolase, EC 3.6.1.8, 3.6.1.19
   H2O + GTP → PPi + GMP  (cytosol)

34. ATP:GTP 3'-pyrophosphotransferase, EC 2.7.6.5
   ATP + GTP → AMP + Guanosine 5'-triphosphate,3'-diphosphate  (cytosol)

35. Guanosine 3'-diphosphate 5'-triphosphate 5'-phosphohydrolase, EC 3.6.1.11, 3.6.1.40
   H2O + Guanosine 5'-triphosphate,3'-diphosphate → Phosphate + H+ + Guanosine 3',5'-bis(diphosphate)  (cytosol)

36. Guanosine-3',5'-bis(diphosphate) 3'-pyrophosphohydrolase, EC 3.1.7.2
   H2O + Guanosine 3',5'-bis(diphosphate) → PPi + GDP  (cytosol)

37. GTP:pyruvate O2-phosphotransferase, EC 2.7.1.40
   GDP + Phosphoenolpyruvate → Pyruvate + GTP  (cytosol)

38. GTP pyrophosphate-lyase (cyclizing), EC 4.6.1.1, 4.6.1.2
   GTP → PPi + cGMP  (cytosol)

39. Inosine 5'-triphosphate pyrophosphohydrolase, EC 3.6.1.8, 3.6.1.19
   H2O + ITP → PPi + IMP  (cytosol)

40. ADPribose ribophosphohydrolase, EC 3.6.1.13
   H2O + ADPribose → AMP + ribose-5-phosphate  (cytosol)

41. 5-Phosphoribosylamine:pyrophosphate phosphoribosyltransferase, EC 2.4.2.14
   H2O + L-Glutamine + PRPP → PPi + L-Glutamate + 5-Phosphoribosylamine  (cytosol)

42. 5-Phospho-D-ribosylamine:glycine ligase (ADP-forming), EC 6.3.4.13
   ATP + Glycine + 5-Phosphoribosylamine → ADP + Phosphate + H+ + GAR  (cytosol)

43. 10-Formyltetrahydrofolate:5'-phosphoribosylglycinamide, EC 2.1.2.2
   10-Formyltetrahydrofolate + GAR → H+ + Tetrahydrofolate + N-Formyl-GAR  (cytosol)

44. 5'-Phosphoribosylformylglycinamide:L-glutamine amido-ligase, EC 6.3.5.3
   H2O + ATP + L-Glutamine + N-Formyl-GAR → ADP + Phosphate + L-Glutamate + H+ + 5'-Phosphoribosylformylglycinamidine  (cytosol)

45. 2-(Formamido)-N1-(5-phosphoribosyl)acetamidine cyclo-ligase, EC 6.3.3.1
   ATP + 5'-Phosphoribosylformylglycinamidine ⇌ ADP + Phosphate + H+ + AIR  (cytosol)

46. allantoate amidinohydrolase (decarboxylating), EC 3.5.3.9
   H2O + 2 H+ + Allantoate → CO2 + NH3 + Ureidoglycine  (cytosol)

47. XTP pyrophosphohydrolase, EC 3.6.1.19
   H2O + XTP → PPi + XMP  (cytosol)

48. 2'-Deoxyinosine-5'-triphosphate pyrophosphohydrolase, EC 3.6.1.19
   H2O + dITP → PPi + dIMP  (cytosol)

49. 2',3'-Cyclic AMP 3'-nucleotidohydrolase, EC 3.1.4.16
   H2O + 2',3'-Cyclic AMP → 3'-AMP  (cytosol)

50. 3'-Adenosine monophosphate phosphohydrolase, EC 3.1.3.6
   H2O + 3'-AMP → Phosphate + H+ + Adenosine  (cytosol)

51. 1-(5'-Phosphoribosyl)-5-amino-4-imidazolecarboxamide:pyrophosphate, EC 2.4.2.7
   PRPP + 5-Amino-4-imidazolecarboxyamide → PPi + AICAR  (cytosol)

52. 1-(5-Phosphoribosyl)-5-amino-4-carboxyimidazole:L-aspartate ligase, EC 6.3.2.6
   ATP + L-Aspartate + 5'-Phosphoribosyl-4-carboxy-5-aminoimidazole → ADP + Phosphate + 2 H+ + SAICAR  (cytosol)

53. 2',3'-Cyclic GMP 3'-nucleotidohydrolase, EC 3.1.4.16
   H2O + 2',3'-Cyclic GMP → Gp  (cytosol)

54. Guanosine 3'-phosphate phosphohydrolase, EC 3.1.3.6
   H2O + Gp → Phosphate + H+ + Guanosine  (cytosol)

55. 5-carboxyamino-1-(5-phospho-D-ribosyl)imidazole carboxymutase, EC 5.4.99.18
   5'-Phosphoribosyl-4-carboxy-5-aminoimidazole → H+ + 5-phosphoribosyl-5-carboxyaminoimidazole  (cytosol)

56. Ribonucleotide reductase: GDP, EC 1.17.4.1
   GDP + trdrd → H2O + dGDP + trdox  (cytosol)

57. dATP:pyruvate O2-phosphotransferase, EC 2.7.1.40
   Phosphoenolpyruvate + dGDP → Pyruvate + dGTP  (cytosol)

58. 2'-Deoxyguanosine 5'-triphosphate pyrophosphohydrolase, EC 3.6.1.19
   H2O + dGTP → PPi + dGMP  (cytosol)

59. 2'-Deoxyguanosine 5'-monophosphate phosphohydrolase, EC 3.1.3.5, 3.1.3.5
   H2O + dGMP → Phosphate + H+ + Deoxyguanosine  (cytosol)

60. dGTP triphosphohydrolase, EC 3.1.5.1
   H+ + Deoxyguanosine + Triphosphate → H2O + dGTP  (cytosol)

61. ATP:(d)GMP phosphotransferase, EC 2.7.4.12, 2.7.4.8
   ATP + dGMP ⇌ ADP + dGDP  (cytosol)

62. Ribonucleotide reductase: GTP, EC 1.17.4.2
   GTP + trdrd → H2O + dGTP + trdox  (cytosol)